A KEGG organism pathway
Organism: Eumetopias jubatus (Steller sea lion) (Eukaryotes > Animals > Mammals > Carnivora)
The steps and any description are KEGG's general ones. This genome's genes are matched to them by orthology.

[Interactions and regulation (reference wiring, genes placed by orthology)]
* LAMA1/LAMA2 binds DAG1.
* DAG1 binds DAG1.
* SSPN binds the complex of SGCD + SGCG/SGCZ + SGCB + SGCA/SGCE.
* The complex of SGCD + SGCG/SGCZ + SGCB + SGCA/SGCE binds DAG1.
* DMD binds DAG1.
* CAV3 binds NOS1.
* NOS1 binds the complex of SNTA1/SNTB1/SNTB2 + DTNA + DMD.
* Calcium cation activates RYR2.
* CDH2 binds CDH2.
* CTNNB1 activates TCF7 group (TCF7, TCF7L1, TCF7L2, LEF1, 114202904 [TCF7L2]).
* JUP activates TCF7 group.
* DSC2 has lost its interaction with DSC2.
* DSG2 has lost its interaction with DSG2.
* DSC2 has lost its interaction with DSG2.
* GJA1 binds GJA1.
* DSG2 has lost its interaction with DSC2.

[Genes]
* CTNNB1 (114212343): catenin beta-1 [K02105]
* TCF7 (114209512): transcription factor 7 isoform X1 [K02620]
* TCF7L1 (114223462): transcription factor 7-like 1 [K04490]
* TCF7L2 (114202903): transcription factor 7-like 2 isoform X1 [K04491]
* 114202904: transcription factor 7-like 2 isoform X1 [K04491]
* LEF1 (114222653): lymphoid enhancer-binding factor 1 isoform X1 [K04492]
* CACNA1C (114222521): voltage-dependent L-type calcium channel subunit alpha-1C isoform X1 [K04850]
* CACNA1D (114225091): voltage-dependent L-type calcium channel subunit alpha-1D isoform X1 [K04851]
* CACNA1F (114216787): voltage-dependent L-type calcium channel subunit alpha-1F isoform X1 [K04853]
* CACNA1S (114221937): voltage-dependent L-type calcium channel subunit alpha-1S [K04857]
* CACNA2D1 (114220710): voltage-dependent calcium channel alpha-2/delta-1 [K04858]
* CACNA2D2 (114225062): voltage-dependent calcium channel alpha-2/delta-2 [K04859]
* CACNA2D3 (114225082): voltage-dependent calcium channel alpha-2/delta-3 [K04860]
* CACNA2D4 (114222504): voltage-dependent calcium channel alpha-2/delta-4 [K04861]
* CACNB1 (114198503): voltage-dependent calcium channel beta-1 [K04862]
* CACNB2 (114217334): voltage-dependent calcium channel beta-2 [K04863]
* CACNB4 (114216479): voltage-dependent calcium channel beta-4 [K04865]
* CACNG1 (114196711): voltage-dependent calcium channel gamma-1 [K04866]
* CACNG2 (114218300): voltage-dependent calcium channel gamma-2 [K04867]
* CACNG3 (114198804): voltage-dependent calcium channel gamma-3 [K04868]
* CACNG4 (114196724): voltage-dependent calcium channel gamma-4 [K04869]
* CACNG5 (114196685): voltage-dependent calcium channel gamma-5 [K04870]
* CACNG6 (114201792): voltage-dependent calcium channel gamma-6 [K04871]
* CACNG7 (114201791): voltage-dependent calcium channel gamma-7 [K04872]
* CACNG8 (114201826): voltage-dependent calcium channel gamma-8 [K04873]
* RYR2 (114210255): ryanodine receptor 2 [K04962]
* LAMA1 (114224715): laminin subunit alpha-1 [K05637]
* LAMA2 (114225654): laminin subunit alpha-2 [K05637]
* CTNNA1 (114209466): catenin alpha-1 isoform X1 [K05691]
* CTNNA3 (114214150): catenin alpha-3 [K05691]
* CTNNA2 (114223465): catenin alpha-2 isoform X1 [K05691]
* ACTB (114197483): actin, cytoplasmic 1 [K05692]
* ACTG1 (114216053): actin, cytoplasmic 2 [K05692]
* ITGB1 (114222402): integrin beta-1 [K05719]
* SLC8A2 (114197144): solute carrier family 8 (sodium/calcium exchanger) [K05849]
* SLC8A3 (114206836): solute carrier family 8 (sodium/calcium exchanger) [K05849]
* SLC8A1 (114219586): solute carrier family 8 (sodium/calcium exchanger) [K05849]
* ATP2A3 (114202296): sarcoplasmic/endoplasmic reticulum calcium ATPase 3 isoform X1 [K05853; EC 7.2.2.10]
* ATP2A1 (114203432): sarcoplasmic/endoplasmic reticulum calcium ATPase 1 isoform X1 [K05853; EC 7.2.2.10]
* 114203441: sarcoplasmic/endoplasmic reticulum calcium ATPase 1 isoform X1 [K05853; EC 7.2.2.10]
* ATP2A2 (114219069): sarcoplasmic/endoplasmic reticulum calcium ATPase 2 [K05853; EC 7.2.2.10]
* DAG1 (114225051): dystroglycan 1 [K06265]
* ITGA2B (114200595): integrin alpha-IIb isoform X1 [K06476]
* ITGA1 (114204778): integrin alpha-1 isoform X1 [K06480]
* ITGA2 (114203023): integrin alpha-2-like [K06481]
* 114203024: integrin alpha-2-like [K06481]
* ITGA3 (114201138): integrin alpha-3 [K06482]
* ITGA4 (114223322): integrin alpha-4 isoform X1 [K06483]
* ITGA5 (114225746): integrin alpha-5 [K06484]
* ITGA6 (114225908): integrin alpha-6 isoform X1 [K06485]
* ITGAV (114223458): integrin alpha-V isoform X1 [K06487]
* ITGB3 (114196720): integrin beta-3 [K06493]
* ITGB4 (114216141): integrin beta-4 isoform X1 [K06525]
* ITGA7 (114214976): integrin alpha-7 isoform X1 [K06583]
* ITGA8 (114217308): integrin alpha-8 isoform X1 [K06584]
* ITGA9 (114212231): integrin alpha-9 isoform X1 [K06585]
* ITGA10 (114197320): integrin alpha-10 isoform X1 [K06586]
* ITGA11 (114206512): integrin alpha-11 [K06587]
* ITGB5 (114199406): integrin beta-5 isoform X1 [K06588]
* ITGB6 (114216508): integrin beta-6 [K06589]
* ITGB7 (114225725): integrin beta-7 [K06590]
* 114202732: integrin beta-8 [K06591]
* ITGB8 (114202735): integrin beta-8 [K06591]
* CDH2 (114205088): cadherin-2 [K06736]
* GJA1 (114219473): gap junction alpha-1 protein [K07372]
* DSG2 (114204992): desmoglein 2 [K07597]
* DSC2 (114205039): desmocollin-2 [K07601]
* DES (114200187): desmin [K07610]
* JUP (114201378): junction plakoglobin [K10056]
* DMD (114199433): dystrophin [K10366]
* DMD (114202143): dystrophin [K10366]
* DSP (114223875): desmoplakin isoform X1 [K10381]
* SGCD (114211952): delta-sarcoglycan [K12563]
* SGCG (114211625): gamma-sarcoglycan [K12564]
* SGCA (114201171): alpha-sarcoglycan [K12565]
* SGCB (114206618): beta-sarcoglycan [K12566]
* EMD (114201631): emerin [K12569]
* LMNA (114198622): lamin A/C [K12641]
* PKP2 (114216615): plakophilin 2 [K12642]
* CAV3 (114207761): caveolin-3 [K12959]
* NOS1 (114219124): nitric oxide synthase, brain isoform X1 [K13240; EC 1.14.13.39]
* ACTN2 (114210270): alpha-actinin-2 isoform X1 [K21073]
* ACTN3 (114220361): alpha-actinin-3 [K21073]
* SSPN (114216552): sarcospan [K22194]
* SNTA1 (114220696): alpha-syntrophin [K24063]
* SNTB1 (114199095): beta-syntrophin [K24064]
* SNTB2 (114202521): beta-syntrophin [K24064]
* DTNA (114205017): dystrobrevin alpha [K26998]
* SGCE (114221068): epsilon-sarcoglycan [K27061]
* SGCZ (114206224): zeta-sarcoglycan [K27062]

The pathway described above: Arrhythmogenic right ventricular cardiomyopathy - Eumetopias jubatus (Steller sea lion)
KEGG pathway eju05412
Class: Human Diseases > Cardiovascular disease

Arrhythmogenic right ventricular cardiomyopathy (ARVC) is an inherited heart muscle disease that may result in arrhythmia, heart failure, and sudden death. The hallmark pathological findings are progressive myocyte loss and fibrofatty replacement, with a predilection for the right ventricle. A number of genetic studies have identified mutations in various components of the cardiac desmosome that have important roles in the pathogenesis of ARVC. Disruption of desmosomal function by defective proteins might lead to death of myocytes under mechanical stress. The myocardial injury may be accompanied by inflammation. Since regeneration of cardiac myocytes is limited, repair by fibrofatty replacement occurs. Several studies have implicated that desmosome dysfunction results in the delocalization and nuclear translocation of plakoglobin. As a result, competition between plakoglobin and beta-catenin will lead to the inhibition of Wnt/beta-catenin signaling, resulting in a shift from a myocyte fate towards an adipocyte fate of cells. The ryanodine receptor plays a crucial part in electromechanical coupling by control of release of calcium from the sarcoplasmic reticulum into the cytosol. Therefore, defects in this receptor could result in an imbalance of calcium homeostasis that might trigger cell death.
